A KEGG organism pathway
Organism: Thomasclavelia ramosa (Prokaryotes > Bacteria > other Bacillota > Thomasclavelia)
Derived from the reference map by orthology, which does not show that the pathway is active here.

Reactions:
- 5-Amino-6-(5'-phospho-D-ribitylamino)uracil => 5-Amino-6-(1-D-ribitylamino)uracil. 5-Amino-6-(5'-phospho-D-ribitylamino)uracil + H2O <=> 5-Amino-6-(1-D-ribitylamino)uracil + Orthophosphate (R07280, EC 3.1.3.104). Catalysed by FMN hydrolase / 5-amino-6-(5-phospho-D-ribitylamino)uracil phosphatase: EYR00_08350; 5-amino-6-(5-phospho-D-ribitylamino)uracil phosphatase: EYR00_00090.
- Riboflavin => FMN. ATP + Riboflavin <=> ADP + FMN (R00549, EC 2.7.1.26). Catalysed by riboflavin kinase / FMN adenylyltransferase: EYR00_07180.
- FMN => FAD. ATP + FMN <=> Diphosphate + FAD (R00161, EC 2.7.7.2). Catalysed by riboflavin kinase / FMN adenylyltransferase: EYR00_07180.
- FMN => Riboflavin. FMN + H2O <=> Riboflavin + Orthophosphate (R00548, EC 3.1.3.102). Catalysed by FMN hydrolase / 5-amino-6-(5-phospho-D-ribitylamino)uracil phosphatase: EYR00_08350.
- FMN => Reduced FMN. Reduced FMN + NADP+ <=> FMN + NADPH + H+ (R05706, EC 1.5.1.38). Catalysed by FMN reductase (NADPH): EYR00_10640.
- Dimethylallyl diphosphate => Dimethylallyl phosphate. Dimethylallyl diphosphate + H2O <=> Dimethylallyl phosphate + Orthophosphate (R12896, EC 3.6.1.-). Catalysed by ADP-ribose diphosphatase: EYR00_06765.
- Prenol => Dimethylallyl phosphate. Prenol + ATP <=> Dimethylallyl phosphate + ADP (R12897, EC 2.7.1.-). Catalysed by hydroxyethylthiazole kinase: EYR00_14950.

This pathway is Riboflavin metabolism - Thomasclavelia ramosa.
KEGG pathway erm00740
Class: Metabolism > Metabolism of cofactors and vitamins
